# Lysine biosynthesis - Flavobacterium anhuiense
KEGG pathway fjg00300
Organism: Flavobacterium anhuiense (Prokaryotes > Bacteria > Bacteroidota > Flavobacterium)
Derived from the reference map by orthology, which does not show that the pathway is active here.
Class: Metabolism > Amino acid metabolism

[Lysine biosynthesis, DAP aminotransferase pathway, aspartate => lysine (module M00527, complete in this genome)]
1. L-Aspartate => 4-Phospho-L-aspartate. ATP + L-Aspartate <=> ADP + 4-Phospho-L-aspartate (R00480, EC 2.7.2.4). Catalysed by aspartate kinase: lysC (BB050_01987); bifunctional aspartokinase / homoserine dehydrogenase 1: thrA_1 (BB050_00073), thrA_2 (BB050_01124).
2. 4-Phospho-L-aspartate => L-Aspartate 4-semialdehyde. L-Aspartate 4-semialdehyde + Orthophosphate + NADP+ <=> 4-Phospho-L-aspartate + NADPH + H+ (R02291, EC 1.2.1.11). Catalysed by aspartate-semialdehyde dehydrogenase: asd (BB050_01303).
3. L-Aspartate 4-semialdehyde => (2S,4S)-4-Hydroxy-2,3,4,5-tetrahydrodipicolinate. L-Aspartate 4-semialdehyde + Pyruvate <=> (2S,4S)-4-Hydroxy-2,3,4,5-tetrahydrodipicolinate + H2O (R10147, EC 4.3.3.7). Catalysed by 4-hydroxy-tetrahydrodipicolinate synthase: dapA (BB050_04291).
4. (2S,4S)-4-Hydroxy-2,3,4,5-tetrahydrodipicolinate => 2,3,4,5-Tetrahydrodipicolinate. 2,3,4,5-Tetrahydrodipicolinate + NAD+ + H2O <=> (2S,4S)-4-Hydroxy-2,3,4,5-tetrahydrodipicolinate + NADH + H+ (R04198, EC 1.17.1.8). Catalysed by 4-hydroxy-tetrahydrodipicolinate reductase: dapB_1 (BB050_02314), dapB_2 (BB050_04165). Alternatively: 2,3,4,5-Tetrahydrodipicolinate + NADP+ + H2O <=> (2S,4S)-4-Hydroxy-2,3,4,5-tetrahydrodipicolinate + NADPH + H+ (R04199, EC 1.17.1.8). Catalysed by 4-hydroxy-tetrahydrodipicolinate reductase: dapB_1, dapB_2.
5. 2,3,4,5-Tetrahydrodipicolinate <=> LL-2,6-Diaminoheptanedioate. LL-2,6-Diaminoheptanedioate + 2-Oxoglutarate <=> 2,3,4,5-Tetrahydrodipicolinate + L-Glutamate + H2O (R07613, EC 2.6.1.83). Catalysed by LL-diaminopimelate aminotransferase: dapL (BB050_02009).
6. LL-2,6-Diaminoheptanedioate <=> meso-2,6-Diaminoheptanedioate (R02735, EC 5.1.1.7). Catalysed by diaminopimelate epimerase: dapF (BB050_02496).
7. meso-2,6-Diaminoheptanedioate => L-Lysine. meso-2,6-Diaminoheptanedioate <=> L-Lysine + CO2 (R00451, EC 4.1.1.20). Catalysed by diaminopimelate decarboxylase: lysA (BB050_00488).

[Lysine biosynthesis, succinyl-DAP pathway, aspartate => lysine (module M00016, partly present)]
1. L-Aspartate => 4-Phospho-L-aspartate. Reaction R00480 (lysC, thrA_1, thrA_2), as in step 1 of module M00527.
2. 4-Phospho-L-aspartate => L-Aspartate 4-semialdehyde. Reaction R02291 (asd), as in step 2 of module M00527.
3. L-Aspartate 4-semialdehyde => (2S,4S)-4-Hydroxy-2,3,4,5-tetrahydrodipicolinate. Reaction R10147 (dapA), as in step 3 of module M00527.
4. (2S,4S)-4-Hydroxy-2,3,4,5-tetrahydrodipicolinate => 2,3,4,5-Tetrahydrodipicolinate. Reaction R04198 (dapB_1, dapB_2), as in step 4 of module M00527. Alternatively: Reaction R04199 (dapB_1, dapB_2), as in step 4 of module M00527.
5. 2,3,4,5-Tetrahydrodipicolinate => N-Succinyl-2-L-amino-6-oxoheptanedioate. Succinyl-CoA + 2,3,4,5-Tetrahydrodipicolinate + H2O <=> CoA + N-Succinyl-2-L-amino-6-oxoheptanedioate (R04365, EC 2.3.1.117). Catalysed by 2,3,4,5-tetrahydropyridine-2,6-dicarboxylate N-succinyltransferase: dapD (BB050_00131).
6. N-Succinyl-2-L-amino-6-oxoheptanedioate <=> N-Succinyl-LL-2,6-diaminoheptanedioate. N-Succinyl-LL-2,6-diaminoheptanedioate + 2-Oxoglutarate <=> N-Succinyl-2-L-amino-6-oxoheptanedioate + L-Glutamate (R04475, EC 2.6.1.17). Catalysed by acetylornithine/N-succinyldiaminopimelate aminotransferase: argD_1 (BB050_00054), argD_2 (BB050_04254).
7. N-Succinyl-LL-2,6-diaminoheptanedioate => LL-2,6-Diaminoheptanedioate. Reaction R02734. No gene is listed for this step.
8. LL-2,6-Diaminoheptanedioate <=> meso-2,6-Diaminoheptanedioate. Reaction R02735 (dapF), as in step 6 of module M00527.
9. meso-2,6-Diaminoheptanedioate => L-Lysine. Reaction R00451 (lysA), as in step 7 of module M00527.

[Further reactions]
* meso-2,6-Diaminoheptanedioate => UDP-N-acetylmuramoyl-L-alanyl-gamma-D-glutamyl-meso-2,6-diaminopimelate. ATP + UDP-N-acetylmuramoyl-L-alanyl-D-glutamate + meso-2,6-Diaminoheptanedioate <=> ADP + Orthophosphate + UDP-N-acetylmuramoyl-L-alanyl-gamma-D-glutamyl-meso-2,6-diaminopimelate (R02788, EC 6.3.2.13). Catalysed by UDP-N-acetylmuramoyl-L-alanyl-D-glutamate--2,6-diaminopimelate ligase: murE (BB050_00811).
* UDP-N-acetylmuramoyl-L-alanyl-gamma-D-glutamyl-meso-2,6-diaminopimelate => UDP-N-acetylmuramoyl-L-alanyl-D-glutamyl-6-carboxy-L-lysyl-D-alanyl-D-alanine. ATP + UDP-N-acetylmuramoyl-L-alanyl-gamma-D-glutamyl-meso-2,6-diaminopimelate + D-Alanyl-D-alanine <=> ADP + Orthophosphate + UDP-N-acetylmuramoyl-L-alanyl-D-glutamyl-6-carboxy-L-lysyl-D-alanyl-D-alanine (R04617, EC 6.3.2.10). Catalysed by Alr-MurF fusion protein: alr (BB050_01305); UDP-N-acetylmuramoyl-tripeptide--D-alanyl-D-alanine ligase: murF (BB050_01058).
* L-Homoserine <=> L-Aspartate 4-semialdehyde. L-Homoserine + NAD+ <=> L-Aspartate 4-semialdehyde + NADH + H+ (R01773, EC 1.1.1.3). Catalysed by homoserine dehydrogenase: thrA_3 (BB050_01127); bifunctional aspartokinase / homoserine dehydrogenase 1: thrA_1, thrA_2.
* L-Homoserine <=> L-Aspartate 4-semialdehyde. L-Homoserine + NADP+ <=> L-Aspartate 4-semialdehyde + NADPH + H+ (R01775, EC 1.1.1.3). Catalysed by homoserine dehydrogenase: thrA_3; bifunctional aspartokinase / homoserine dehydrogenase 1: thrA_1, thrA_2.

[Modules complete in this genome]
* Lysine biosynthesis, DAP aminotransferase pathway, aspartate => lysine (M00527)
